A KEGG organism pathway
Organism: Halobacillus halophilus (Prokaryotes > Bacteria > Bacilli > Halobacillus)
Projected from a reference pathway through KEGG orthologs, so not all of it need apply to this organism.

## Reactions
  3-Oxo-OPC8-CoA => OPC6-CoA. OPC6-CoA + Acetyl-CoA <=> CoA + 3-Oxo-OPC8-CoA (R07891, EC 2.3.1.16). Catalysed by acetyl-CoA acyltransferase: HBHAL_3944, HBHAL_4937.
  3-Oxo-OPC6-CoA => OPC4-CoA. OPC4-CoA + Acetyl-CoA <=> CoA + 3-Oxo-OPC6-CoA (R07895, EC 2.3.1.16). Catalysed by acetyl-CoA acyltransferase: HBHAL_3944, HBHAL_4937.
  3-Oxo-OPC4-CoA => (+)-7-Isojasmonic acid CoA. (+)-7-Isojasmonic acid CoA + Acetyl-CoA <=> CoA + 3-Oxo-OPC4-CoA (R07899, EC 2.3.1.16). Catalysed by acetyl-CoA acyltransferase: HBHAL_3944, HBHAL_4937.

The pathway described above: alpha-Linolenic acid metabolism - Halobacillus halophilus
KEGG pathway hhd00592
Class: Metabolism > Lipid metabolism
